Organism: Aspergillus sclerotiicarbonarius CBS 121057. Proteins placed by automatic annotation (unreviewed entries).

Sub-pathway: protein N(6)-(lipoyl)lysine from octanoyl-[acyl-carrier-protein]
Step 1 of 2: lipoyl(octanoyl) transferase (EC 2.3.1.181). Genes: BO78DRAFT_396645 (A0A319ET39)
  octanoyl-[ACP] + L-lysyl-[protein] = N(6)-octanoyl-L-lysyl-[protein] + holo-[ACP] + H(+) [RHEA:17665]
Step 2 of 2: lipoyl synthase (EC 2.8.1.8). Genes: BO78DRAFT_396669 (A0A319ET62)
  [[Fe-S] cluster scaffold protein carrying a second [4Fe-4S](2+) cluster] + N(6)-octanoyl-L-lysyl-[protein] + 2 oxidized [2Fe-2S]-[ferredoxin] + 2 S-adenosyl-L-methionine + 4 H(+) = [[Fe-S] cluster scaffold protein] + N(6)-[(R)-dihydrolipoyl]-L-lysyl-[protein] + 4 Fe(3+) + 2 hydrogen sulfide + 2 5'-deoxyadenosine + 2 L-methionine + 2 reduced [2Fe-2S]-[ferredoxin] [RHEA:16585]

Pathway: protein lipoylation via endogenous pathway (protein modification) in Aspergillus sclerotiicarbonarius CBS 121057.
